Hhipl2
Organism: Mus musculus (translated from human by orthology)
Identifier: Q9D2G9
Protein name: HHIP-like protein 2

Regulation collected from pathway and interaction resources:
- Ar (Androgen receptor) regulates transcription of Hhipl2 [HTRIdb; PMID 20610535]
- Binding partners, no direction known: Alox5 [HINT, InnateDB, IntAct; PMID 25910212, 25416956]